DTTP biosynthesis in Tenacibaculum lutimaris

Class: Pyrimidine metabolism. Proteins placed by automatic annotation (unreviewed entries).

Member: thymidylate synthase (EC 2.1.1.45). Genes: thyA (C8N26_0210, A0A420E4L6)
  dUMP + (6R)-5,10-methylene-5,6,7,8-tetrahydrofolate = 7,8-dihydrofolate + dTMP [RHEA:12104]
